Transport, extracellular in Streptococcus pleomorphus DSM 20574
Subsystem of AGORA2 Streptococcus pleomorphus DSM 20574, a genome-scale metabolic model of Streptococcus pleomorphus DSM 20574, version 2.01. It holds 107 reactions and 80 genes.

1. 1,2 diacylglycerol transport (extracellular to cytoplasm, n-C18:0) (12DGR180ti)
   1,2-Diacyl-sn-glycerol (dioctadecanoyl, n-C18:0) [extracellular space] → 1,2-Diacyl-sn-glycerol (dioctadecanoyl, n-C18:0) [cytosol]

2. 3-Methyl-2-oxopentanoate transport via proton symport reversible (3MOPt2r)
   3-methyl-2-oxopentanoate [extracellular space] + H+ [extracellular space] ⇌ 3-methyl-2-oxopentanoate [cytosol] + H+ [cytosol]

3. N-Acetyl-D-glucosamine transport via PEP:Pyr PTS (ACGApts), EC 2.7.1.69
   N-acetyl-D-glucosamine [extracellular space] + Phosphoenolpyruvate [cytosol] → N-acetyl-D-glucosamine 6-phosphate(2-) [cytosol] + Pyruvate [cytosol]
   Genes: unknown genes and g.207294.CDS.629 and g.207294.CDS.942

4. acetate transporter (ACtr)
   Acetate [extracellular space] ⇌ Acetate [cytosol]

5. L-alanyl-L-aspartate transport via ABC system (ALAASPabc)
   L-alanyl-L-aspartate [extracellular space] + ATP [cytosol] + H2O [cytosol] → ADP [cytosol] + L-alanyl-L-aspartate [cytosol] + H+ [cytosol] + phosphate [cytosol]
   Genes: (g.207294.CDS.587 or g.207294.CDS.441) or (g.207294.CDS.688 or g.207294.CDS.677) or (g.207294.CDS.744 or g.207294.CDS.909) or (g.207294.CDS.281 or g.207294.CDS.476 or g.207294.CDS.374)

6. L-alanyl-L-glutamine transport via ABC system (ALAGLNabc)
   L-alanyl-L-glutamine [extracellular space] + ATP [cytosol] + H2O [cytosol] → ADP [cytosol] + L-alanyl-L-glutamine [cytosol] + H+ [cytosol] + phosphate [cytosol]
   Genes: (g.207294.CDS.441 or g.207294.CDS.587) or (g.207294.CDS.677 or g.207294.CDS.688) or (g.207294.CDS.744 or g.207294.CDS.909) or (g.207294.CDS.374 or g.207294.CDS.476 or g.207294.CDS.281)

7. L-alanyl-L-glutamate transport via ABC system (ALAGLUabc)
   L-alanyl-L-glutamate [extracellular space] + ATP [cytosol] + H2O [cytosol] → ADP [cytosol] + L-alanyl-L-glutamate [cytosol] + H+ [cytosol] + phosphate [cytosol]
   Genes: (g.207294.CDS.441 or g.207294.CDS.587) or (g.207294.CDS.677 or g.207294.CDS.688) or (g.207294.CDS.744 or g.207294.CDS.909) or (g.207294.CDS.476 or g.207294.CDS.281 or g.207294.CDS.374)

8. L-alanylglycine transport via ABC system (ALAGLYabc)
   L-alanylglycine [extracellular space] + ATP [cytosol] + H2O [cytosol] → ADP [cytosol] + L-alanylglycine [cytosol] + H+ [cytosol] + phosphate [cytosol]
   Genes: (g.207294.CDS.441 or g.207294.CDS.587) or (g.207294.CDS.677 or g.207294.CDS.688) or (g.207294.CDS.744 or g.207294.CDS.909) or (g.207294.CDS.281 or g.207294.CDS.476 or g.207294.CDS.374)

9. L-alanyl-L-histidine transport via ABC system (ALAHISabc)
   L-alanyl-L-histidine [extracellular space] + ATP [cytosol] + H2O [cytosol] → ADP [cytosol] + L-alanyl-L-histidine [cytosol] + H+ [cytosol] + phosphate [cytosol]
   Genes: (g.207294.CDS.441 or g.207294.CDS.587) or (g.207294.CDS.688 or g.207294.CDS.677) or (g.207294.CDS.909 or g.207294.CDS.744) or (g.207294.CDS.374 or g.207294.CDS.281 or g.207294.CDS.476)

10. L-alanyl-L-leucine transport via ABC system (ALALEUabc)
   L-alanyl-L-leucine [extracellular space] + ATP [cytosol] + H2O [cytosol] → ADP [cytosol] + L-alanyl-L-leucine [cytosol] + H+ [cytosol] + phosphate [cytosol]
   Genes: (g.207294.CDS.441 or g.207294.CDS.587) or (g.207294.CDS.688 or g.207294.CDS.677) or (g.207294.CDS.744 or g.207294.CDS.909) or (g.207294.CDS.281 or g.207294.CDS.476 or g.207294.CDS.374)

11. L-alanyl-L-threonine transport via ABC system (ALATHRabc)
   L-alanyl-L-threonine [extracellular space] + ATP [cytosol] + H2O [cytosol] → ADP [cytosol] + L-alanyl-L-threonine [cytosol] + H+ [cytosol] + phosphate [cytosol]
   Genes: (g.207294.CDS.441 or g.207294.CDS.587) or (g.207294.CDS.677 or g.207294.CDS.688) or (g.207294.CDS.744 or g.207294.CDS.909) or (g.207294.CDS.476 or g.207294.CDS.281 or g.207294.CDS.374)

12. L-Alanine Reversible Transport via Proton Symport (ALAt2r)
   L-alanine [extracellular space] + H+ [extracellular space] ⇌ L-alanine [cytosol] + H+ [cytosol]

13. arbutin transport via PEP:Pyr PTS (ARBTpts)
   Arbutin [extracellular space] + Phosphoenolpyruvate [cytosol] → Arbutin 6-phosphate [cytosol] + Pyruvate [cytosol]
   Genes: g.207294.CDS.942 and g.207294.CDS.1006 and g.207294.CDS.629 and g.207294.CDS.1006 and g.207294.CDS.1006

14. L-arabinose transport via ABC system (ARBabc), EC 3.6.3.17
   L-arabinose [extracellular space] + ATP [cytosol] + H2O [cytosol] → ADP [cytosol] + L-arabinose [cytosol] + H+ [cytosol] + phosphate [cytosol]
   Genes: g.207294.CDS.397 or g.207294.CDS.482

15. Biotin transport via ABC system (BTNabc)
   ATP [cytosol] + Biotin [extracellular space] + H2O [cytosol] → ADP [cytosol] + Biotin [cytosol] + H+ [cytosol] + phosphate [cytosol]
   Genes: g.207294.CDS.1473 or g.207294.CDS.1930

16. Butyrate transport via proton symport (BUTt2)
   Butyrate [extracellular space] + H+ [extracellular space] → Butyrate [cytosol] + H+ [cytosol]

17. Benzamide transport via proton symport (BZAMt2r)
   Benzamide [extracellular space] + H+ [extracellular space] ⇌ Benzamide [cytosol] + H+ [cytosol]

18. beta-glucuronidase reaction product export Benzoate (BZte)
   benzoate [cytosol] → benzoate [extracellular space]

19. Calcium transport via proton antiport, irreversible (CAt4i)
   calcium(2+) [extracellular space] + H+ [cytosol] → calcium(2+) [cytosol] + H+ [extracellular space]

20. cadmium transport out via ABC system (CD2abc1), EC 3.6.3.3, 3.6.3.46
   ATP [cytosol] + Cadmium [cytosol] + H2O [cytosol] → ADP [cytosol] + Cadmium [extracellular space] + H+ [cytosol] + phosphate [cytosol]
   Genes: g.207294.CDS.1836 or g.207294.CDS.1019

21. cellobiose transport via PEPPyr PTS (CELBpts)
   cellobiose [extracellular space] + Phosphoenolpyruvate [cytosol] → 6-Phospho-beta-D-glucosyl-(1,4)-D-glucose [cytosol] + Pyruvate [cytosol]
   Genes: (g.207294.CDS.924 and g.207294.CDS.155) or g.207294.CDS.111

22. L-cysteinylglycine transport via ABC system (CGLYabc)
   ATP [cytosol] + L-cysteinylglycine [extracellular space] + H2O [cytosol] → ADP [cytosol] + L-cysteinylglycine [cytosol] + H+ [cytosol] + phosphate [cytosol]
   Genes: (g.207294.CDS.441 or g.207294.CDS.587) or (g.207294.CDS.677 or g.207294.CDS.688) or (g.207294.CDS.909 or g.207294.CDS.744) or (g.207294.CDS.374 or g.207294.CDS.281 or g.207294.CDS.476)

23. CO2 Transporter via Diffusion (CO2t)
   CO2 [extracellular space] ⇌ CO2 [cytosol]

24. cobalt transport in/out via permease (no H+) (COBALTt5)
   Co2+ [cytosol] ⇌ Co2+ [extracellular space]
   Genes: g.207294.CDS.1301

25. iron (II) transport via ABC system (FE2abc)
   ATP [cytosol] + Fe2+ [extracellular space] + H2O [cytosol] → ADP [cytosol] + Fe2+ [cytosol] + H+ [cytosol] + phosphate [cytosol]
   Genes: g.207294.CDS.1254 or g.207294.CDS.878

26. iron (III) transport via ABC system (FE3abc), EC 3.6.3.30
   ATP [cytosol] + Fe3+ [extracellular space] + H2O [cytosol] → ADP [cytosol] + Fe3+ [cytosol] + H+ [cytosol] + phosphate [cytosol]

27. iron (III) dicitrate transport via ABC system (FEDCabc)
   ATP [cytosol] + 2 Citrate [extracellular space] + Fe3+ [extracellular space] + H2O [cytosol] → ADP [cytosol] + 2 Citrate [cytosol] + Fe3+ [cytosol] + H+ [cytosol] + phosphate [cytosol]
   Genes: g.207294.CDS.1961

28. Folate Transport via Proton Symport (FOLt)
   Folate [extracellular space] + H+ [extracellular space] ⇌ Folate [cytosol] + H+ [cytosol]

29. formate transport via diffusion (FORt)
   Formate [extracellular space] ⇌ Formate [cytosol]

30. D-fructose transport via PEP:Pyr PTS (FRUpts)
   D-Fructose [extracellular space] + Phosphoenolpyruvate [cytosol] → D-Fructose 1-phosphate [cytosol] + Pyruvate [cytosol]
   Genes: unknown genes and g.207294.CDS.942 and unknown gene and g.207294.CDS.629

31. fumarate irreversible transport via symport (FUMt2)
   Fumarate [extracellular space] + H+ [extracellular space] → Fumarate [cytosol] + H+ [cytosol]

32. Galactitol transport via PEP:Pyr PTS (GALTpts)
   galactitol [extracellular space] + Phosphoenolpyruvate [cytosol] → Galactitol 1-phosphate [cytosol] + Pyruvate [cytosol]
   Genes: g.207294.CDS.1891 and g.207294.CDS.942 and g.207294.CDS.629 and g.207294.CDS.1518 and g.207294.CDS.1312

33. D-glucosamine transport via PEP:Pyr PTS (GAMpts)
   D-Glucosamine [extracellular space] + Phosphoenolpyruvate [cytosol] → D-Glucosamine 6-phosphate [cytosol] + Pyruvate [cytosol]
   Genes: g.207294.CDS.629 and g.207294.CDS.942

34. D-glucose transport via ABC system (GLCabc), EC 3.6.3.17
   ATP [cytosol] + D-glucose [extracellular space] + H2O [cytosol] → ADP [cytosol] + D-glucose [cytosol] + H+ [cytosol] + phosphate [cytosol]
   Genes: g.207294.CDS.482 or g.207294.CDS.397

35. D-glucose transport via PEP:Pyr PTS (GLCpts)
   D-glucose [extracellular space] + Phosphoenolpyruvate [cytosol] → D-Glucose 6-phosphate [cytosol] + Pyruvate [cytosol]
   Genes: g.207294.CDS.942 and unknown gene and g.207294.CDS.629 and unknown genes

36. Glycyl-L-asparagine transport via ABC system (GLYASNabc)
   ATP [cytosol] + Glycyl-L-asparagine [extracellular space] + H2O [cytosol] → ADP [cytosol] + Glycyl-L-asparagine [cytosol] + H+ [cytosol] + phosphate [cytosol]
   Genes: (g.207294.CDS.587 or g.207294.CDS.441) or (g.207294.CDS.677 or g.207294.CDS.688) or (g.207294.CDS.744 or g.207294.CDS.909) or (g.207294.CDS.476 or g.207294.CDS.281 or g.207294.CDS.374)

37. Glycyl-L-aspartate transport via ABC system (GLYASPabc)
   ATP [cytosol] + Glycyl-L-aspartate [extracellular space] + H2O [cytosol] → ADP [cytosol] + Glycyl-L-aspartate [cytosol] + H+ [cytosol] + phosphate [cytosol]
   Genes: (g.207294.CDS.587 or g.207294.CDS.441) or (g.207294.CDS.688 or g.207294.CDS.677) or (g.207294.CDS.909 or g.207294.CDS.744) or (g.207294.CDS.374 or g.207294.CDS.281 or g.207294.CDS.476)

38. Gly-Cys ABC transporter (GLYCYSabc)
   ATP [cytosol] + Gly-Cys [extracellular space] + H2O [cytosol] → ADP [cytosol] + Gly-Cys [cytosol] + H+ [cytosol] + phosphate [cytosol]
   Genes: (g.207294.CDS.441 or g.207294.CDS.587) or (g.207294.CDS.677 or g.207294.CDS.688) or (g.207294.CDS.909 or g.207294.CDS.744) or (g.207294.CDS.281 or g.207294.CDS.476 or g.207294.CDS.374)

39. Glycyl-L-glutamine transport via ABC system (GLYGLNabc)
   ATP [cytosol] + Glycyl-L-glutamine [extracellular space] + H2O [cytosol] → ADP [cytosol] + Glycyl-L-glutamine [cytosol] + H+ [cytosol] + phosphate [cytosol]
   Genes: (g.207294.CDS.587 or g.207294.CDS.441) or (g.207294.CDS.677 or g.207294.CDS.688) or (g.207294.CDS.744 or g.207294.CDS.909) or (g.207294.CDS.476 or g.207294.CDS.281 or g.207294.CDS.374)

40. Glycyl-L-glutamate transport via ABC system (GLYGLUabc)
   ATP [cytosol] + Glycyl-L-glutamate [extracellular space] + H2O [cytosol] → ADP [cytosol] + Glycyl-L-glutamate [cytosol] + H+ [cytosol] + phosphate [cytosol]
   Genes: (g.207294.CDS.587 or g.207294.CDS.441) or (g.207294.CDS.677 or g.207294.CDS.688) or (g.207294.CDS.909 or g.207294.CDS.744) or (g.207294.CDS.476 or g.207294.CDS.281 or g.207294.CDS.374)

41. Transport of Glycylleucine by the Apical Pept1 Amino Acid Transporters (GLYLEUPEPT1tc)
   Glycylleucine [extracellular space] + H+ [extracellular space] → Glycylleucine [cytosol] + H+ [cytosol]
   Genes: (g.207294.CDS.441 or g.207294.CDS.587) or (g.207294.CDS.677 or g.207294.CDS.688) or (g.207294.CDS.744 or g.207294.CDS.909) or (g.207294.CDS.281 or g.207294.CDS.476 or g.207294.CDS.374)

42. Glycyl-L-methionine transport via ABC system (GLYMETabc)
   ATP [cytosol] + Glycyl-L-methionine [extracellular space] + H2O [cytosol] → ADP [cytosol] + Glycyl-L-methionine [cytosol] + H+ [cytosol] + phosphate [cytosol]
   Genes: (g.207294.CDS.441 or g.207294.CDS.587) or (g.207294.CDS.688 or g.207294.CDS.677) or (g.207294.CDS.909 or g.207294.CDS.744) or (g.207294.CDS.281 or g.207294.CDS.476 or g.207294.CDS.374)

43. Glycyl-L-phenylalanine transport via ABC system (GLYPHEabc)
   ATP [cytosol] + Glycylphenylalanine [extracellular space] + H2O [cytosol] → ADP [cytosol] + Glycylphenylalanine [cytosol] + H+ [cytosol] + phosphate [cytosol]
   Genes: (g.207294.CDS.441 or g.207294.CDS.587) or (g.207294.CDS.677 or g.207294.CDS.688) or (g.207294.CDS.744 or g.207294.CDS.909) or (g.207294.CDS.476 or g.207294.CDS.281 or g.207294.CDS.374)

44. Glycyl-L-proline transport via ABC system (GLYPROabc)
   ATP [cytosol] + Glycylproline [extracellular space] + H2O [cytosol] → ADP [cytosol] + Glycylproline [cytosol] + H+ [cytosol] + phosphate [cytosol]
   Genes: (g.207294.CDS.587 or g.207294.CDS.441) or (g.207294.CDS.688 or g.207294.CDS.677) or (g.207294.CDS.909 or g.207294.CDS.744) or (g.207294.CDS.374 or g.207294.CDS.476 or g.207294.CDS.281)

45. Glycyl-L-tyrosine transport via ABC system (GLYTYRabc)
   ATP [cytosol] + Glycyl-L-tyrosine [extracellular space] + H2O [cytosol] → ADP [cytosol] + Glycyl-L-tyrosine [cytosol] + H+ [cytosol] + phosphate [cytosol]
   Genes: (g.207294.CDS.587 or g.207294.CDS.441) or (g.207294.CDS.677 or g.207294.CDS.688) or (g.207294.CDS.744 or g.207294.CDS.909) or (g.207294.CDS.281 or g.207294.CDS.476 or g.207294.CDS.374)

46. guanine transport in via proton symport (GUAt2)
   Guanine [extracellular space] + H+ [extracellular space] → Guanine [cytosol] + H+ [cytosol]

47. H2O Transport via Diffusion (H2Ot)
   H2O [extracellular space] ⇌ H2O [cytosol]

48. h2s transport (diffusion) (H2St)
   Hydrogen sulfide [extracellular space] ⇌ Hydrogen sulfide [cytosol]

49. Heme transport via ABC system (HEMEti), EC 3.6.3.41
   ATP [cytosol] + H2O [cytosol] + Protoheme [extracellular space] → ADP [cytosol] + H+ [cytosol] + Protoheme [cytosol] + phosphate [cytosol]

50. Mercury (Hg+2) ABC transporter (HG2abc)
   ATP [cytosol] + H2O [cytosol] + Hg2+ [cytosol] → ADP [cytosol] + H+ [cytosol] + Hg2+ [extracellular space] + phosphate [cytosol]
   Genes: g.207294.CDS.1836 or g.207294.CDS.1019

51. Hypoxanthine Transport (HYXNt)
   Hypoxanthine [extracellular space] ⇌ Hypoxanthine [cytosol]
   Genes: g.207294.CDS.347

52. L-isoleucine transport via ABC system (ILEabc)
   ATP [cytosol] + H2O [cytosol] + L-isoleucine [extracellular space] → ADP [cytosol] + H+ [cytosol] + L-isoleucine [cytosol] + phosphate [cytosol]
   Genes: g.207294.CDS.795 or g.207294.CDS.140 or g.207294.CDS.619 or g.207294.CDS.679 or g.207294.CDS.704

53. L-isoleucine reversible transport via proton symport (ILEt2r)
   H+ [extracellular space] + L-isoleucine [extracellular space] ⇌ H+ [cytosol] + L-isoleucine [cytosol]
   Genes: g.207294.CDS.1879

54. L-leucine transport via ABC system (LEUabc)
   ATP [cytosol] + H2O [cytosol] + L-leucine [extracellular space] → ADP [cytosol] + H+ [cytosol] + L-leucine [cytosol] + phosphate [cytosol]
   Genes: g.207294.CDS.795 or g.207294.CDS.140 or g.207294.CDS.619 or g.207294.CDS.679 or g.207294.CDS.704

55. L-leucine reversible transport via proton symport (LEUt2r)
   H+ [extracellular space] + L-leucine [extracellular space] ⇌ H+ [cytosol] + L-leucine [cytosol]
   Genes: g.207294.CDS.1879

56. L-Lactate Reversible Transport via Proton Symport (L_LACt2r)
   H+ [extracellular space] + L-lactate [extracellular space] ⇌ H+ [cytosol] + L-lactate [cytosol]
   Genes: g.207294.CDS.600

57. maltose transport via ABC system (MALTabc), EC 3.6.3.19
   ATP [cytosol] + H2O [cytosol] + Maltose [extracellular space] → ADP [cytosol] + H+ [cytosol] + Maltose [cytosol] + phosphate [cytosol]
   Genes: g.207294.CDS.397 or g.207294.CDS.482

58. maltose transport via PEP:Pyr PTS (MALTpts)
   Maltose [extracellular space] + Phosphoenolpyruvate [cytosol] → Maltose 6-phosphate [cytosol] + Pyruvate [cytosol]
   Genes: unknown gene and g.207294.CDS.942 and unknown gene and g.207294.CDS.629

59. mannose transport via ABC transporter (MANabc)
   ATP [cytosol] + H2O [cytosol] + D-Mannose [extracellular space] → ADP [cytosol] + H+ [cytosol] + D-Mannose [cytosol] + phosphate [cytosol]

60. D-mannose transport via PEP:Pyr PTS (MANpts)
   D-Mannose [extracellular space] + Phosphoenolpyruvate [cytosol] → D-Mannose 6-phosphate [cytosol] + Pyruvate [cytosol]
   Genes: (g.207294.CDS.1909 or g.207294.CDS.1396 or g.207294.CDS.585 or g.207294.CDS.1393 or g.207294.CDS.1189 or g.207294.CDS.519) or (g.207294.CDS.942 and (g.207294.CDS.1713 or g.207294.CDS.119 or g.207294.CDS.43 or g.207294.CDS.1501 or g.207294.CDS.949 or g.207294.CDS.1622) and g.207294.CDS.629 and (g.207294.CDS.1229 or g.207294.CDS.429 or g.207294.CDS.1349 or g.207294.CDS.150) and (g.207294.CDS.1229 or g.207294.CDS.150 or g.207294.CDS.253))

61. L-methionyl-L-alanine transport via ABC system (METALAabc)
   ATP [cytosol] + H2O [cytosol] + L-methionyl-L-alanine [extracellular space] → ADP [cytosol] + H+ [cytosol] + L-methionyl-L-alanine [cytosol] + phosphate [cytosol]
   Genes: (g.207294.CDS.441 or g.207294.CDS.587) or (g.207294.CDS.688 or g.207294.CDS.677) or (g.207294.CDS.909 or g.207294.CDS.744) or (g.207294.CDS.374 or g.207294.CDS.476 or g.207294.CDS.281)

62. D-methionine transport via ABC system (METDabc)
   ATP [cytosol] + H2O [cytosol] + D-Methionine [extracellular space] → ADP [cytosol] + H+ [cytosol] + D-Methionine [cytosol] + phosphate [cytosol]
   Genes: g.207294.CDS.195 and g.207294.CDS.278 and unknown gene

63. L-methionine S-oxide transport via ABC system (METSOX1abc)
   ATP [cytosol] + H2O [cytosol] + L-Methionine Sulfoxide [extracellular space] → ADP [cytosol] + H+ [cytosol] + L-Methionine Sulfoxide [cytosol] + phosphate [cytosol]
   Genes: unknown gene and g.207294.CDS.278 and g.207294.CDS.195

64. L-methionine R-oxide transport via ABC system (METSOX2abc)
   ATP [cytosol] + H2O [cytosol] + L-methionine-R-sulfoxide [extracellular space] → ADP [cytosol] + H+ [cytosol] + L-methionine-R-sulfoxide [cytosol] + phosphate [cytosol]
   Genes: g.207294.CDS.195 and g.207294.CDS.278 and unknown gene

65. L-methionine transport via ABC system (METabc)
   ATP [cytosol] + H2O [cytosol] + L-methionine [extracellular space] → ADP [cytosol] + H+ [cytosol] + L-methionine [cytosol] + phosphate [cytosol]
   Genes: unknown gene and g.207294.CDS.195 and g.207294.CDS.278

66. Menaquinone Secretion/ Uptake (Menaquinone 8) (MK8t)
   Menaquinone 8 [cytosol] ⇌ Menaquinone 8 [extracellular space]

67. mannitol transport via PEP:Pyr PTS (MNLpts)
   D-Mannitol [extracellular space] + Phosphoenolpyruvate [cytosol] → D-Mannitol 1-phosphate [cytosol] + Pyruvate [cytosol]
   Genes: (g.207294.CDS.452 or g.207294.CDS.1840) and (g.207294.CDS.1840 or g.207294.CDS.452) and g.207294.CDS.629 and g.207294.CDS.1623 and g.207294.CDS.942

68. manganese transport in via proton symport (MNt2)
   H+ [extracellular space] + Mn2+ [extracellular space] → H+ [cytosol] + Mn2+ [cytosol]

69. Nicotinic acid transport by proton symport reversible (NACt2r)
   H+ [cytosol] + Nicotinate [cytosol] ⇌ H+ [extracellular space] + Nicotinate [extracellular space]

70. Sodium Proton Antiporter (H:Na Is 1:1) (NAt3_1)
   H+ [extracellular space] + Sodium [cytosol] ⇌ H+ [cytosol] + Sodium [extracellular space]
   Genes: unknown gene and g.207294.CDS.775

71. Transport of Ammonium ion (NH4tb), EC 3.2.1.18
   Ammonium [extracellular space] ⇌ Ammonium [cytosol]

72. O2 Transport (Diffusion) (O2t)
   O2 [extracellular space] ⇌ O2 [cytosol]

73. Lead (Pb+2) ABC transporter (PBt)
   ATP [cytosol] + H2O [cytosol] + Lead [cytosol] → ADP [cytosol] + H+ [cytosol] + Lead [extracellular space] + phosphate [cytosol]
   Genes: g.207294.CDS.1836 or g.207294.CDS.1019

74. L-phenylalanine reversible transport via proton symport (PHEt2r)
   H+ [extracellular space] + L-phenylalanine [extracellular space] ⇌ H+ [cytosol] + L-phenylalanine [cytosol]

75. phosphate transport via ABC system (PIabc), EC 3.6.3.27
   ATP [cytosol] + H2O [cytosol] + phosphate [extracellular space] → ADP [cytosol] + H+ [cytosol] + 2 phosphate [cytosol]
   Genes: g.207294.CDS.1369 and g.207294.CDS.1359 and g.207294.CDS.1676 and g.207294.CDS.1262

76. PIt7ir
   3 Sodium [extracellular space] + phosphate [extracellular space] → 3 Sodium [cytosol] + phosphate [cytosol]
   Genes: g.207294.CDS.1757 or g.207294.CDS.1268 or g.207294.CDS.216

77. Pantothenate transport via ECF transporter (PNTOabc)
   ATP [cytosol] + H2O [cytosol] + (R)-Pantothenate [extracellular space] → ADP [cytosol] + H+ [cytosol] + phosphate [cytosol] + (R)-Pantothenate [cytosol]

78. Putrescine-ABC transport (PTRCabc), EC 3.6.3.31
   ATP [cytosol] + H2O [cytosol] + Putrescine [extracellular space] → ADP [cytosol] + H+ [cytosol] + phosphate [cytosol] + Putrescine [cytosol]
   Genes: unknown genes and g.207294.CDS.1755 and g.207294.CDS.1400 and (g.207294.CDS.1065 or g.207294.CDS.1123) and g.207294.CDS.1275 and unknown gene

79. Pyridoxamine transport via ECF transporter (PYDAMabc)
   ATP [cytosol] + H2O [cytosol] + Pyridoxamine [extracellular space] → ADP [cytosol] + H+ [cytosol] + phosphate [cytosol] + Pyridoxamine [cytosol]

80. Pyridoxine transport via ECF transporter (PYDXNabc)
   ATP [cytosol] + H2O [cytosol] + Pyridoxine [extracellular space] → ADP [cytosol] + H+ [cytosol] + phosphate [cytosol] + Pyridoxine [cytosol]

81. Pyridoxal transport via ECF transporter (PYDXabc)
   ATP [cytosol] + H2O [cytosol] + Pyridoxal [extracellular space] → ADP [cytosol] + H+ [cytosol] + phosphate [cytosol] + Pyridoxal [cytosol]

82. Ubiquinone-8 uptake via ABC transporter (Q8abc)
   ATP [cytosol] + H2O [cytosol] + Ubiquinone-8 [extracellular space] → ADP [cytosol] + H+ [cytosol] + phosphate [cytosol] + Ubiquinone-8 [cytosol]

83. riboflavin transport in via proton symport reversible (RIBFLVt2r)
   H+ [extracellular space] + Riboflavin [extracellular space] ⇌ H+ [cytosol] + Riboflavin [cytosol]
   Genes: g.207294.CDS.1054

84. salicin transport via PEP:Pyr PTS (SALCpts)
   Phosphoenolpyruvate [cytosol] + Salicin [extracellular space] → Pyruvate [cytosol] + Salicin 6-phosphate [cytosol]
   Genes: g.207294.CDS.629 and g.207294.CDS.1006 and g.207294.CDS.942 and g.207294.CDS.1006 and g.207294.CDS.1006

85. D sorbitol transport via PEPPyr PTS (SBTpts)
   Phosphoenolpyruvate [cytosol] + D-glucitol [extracellular space] → Pyruvate [cytosol] + D-Sorbitol 6-phosphate [cytosol]
   Genes: g.207294.CDS.629 and unknown gene and g.207294.CDS.942 and unknown genes

86. Siroheme transport via ABC system (SHEMEabc)
   ATP [cytosol] + H2O [cytosol] + Siroheme [extracellular space] → ADP [cytosol] + H+ [cytosol] + phosphate [cytosol] + Siroheme [cytosol]

87. sulfate transport in via proton symport (SO4t2)
   H+ [extracellular space] + sulfate [extracellular space] ⇌ H+ [cytosol] + sulfate [cytosol]

88. spermidine transport via ABC system (SPMDabc), EC 3.6.3.31
   ATP [cytosol] + H2O [cytosol] + Spermidine [extracellular space] → ADP [cytosol] + H+ [cytosol] + phosphate [cytosol] + Spermidine [cytosol]
   Genes: unknown genes and g.207294.CDS.1755 and g.207294.CDS.1275 and g.207294.CDS.1400 and (g.207294.CDS.1065 or g.207294.CDS.1123) and unknown gene

89. succinate transport via proton symport (SUCCt2r)
   H+ [extracellular space] + Succinate [extracellular space] ⇌ H+ [cytosol] + Succinate [cytosol]

90. sucrose transport via PEP:Pyr PTS (SUCpts), EC 2.7.1.69
   Phosphoenolpyruvate [cytosol] + Sucrose [extracellular space] → Pyruvate [cytosol] + Sucrose 6-phosphate [cytosol]
   Genes: g.207294.CDS.629 and unknown genes and g.207294.CDS.942

91. Thiamine Transport in via Proton Antiport (THMt3)
   H+ [cytosol] + Thiamin [extracellular space] ⇌ H+ [extracellular space] + Thiamin [cytosol]

92. trehalose transport via PEP:Pyr PTS (TREpts), EC 2.7.1.69
   Phosphoenolpyruvate [cytosol] + Trehalose [extracellular space] → Pyruvate [cytosol] + alpha,alpha-Trehalose 6-phosphate [cytosol]
   Genes: unknown gene and g.207294.CDS.942 and unknown gene and g.207294.CDS.629

93. L-tryptophan reversible transport via proton symport (TRPt2r)
   H+ [extracellular space] + L-tryptophan [extracellular space] ⇌ H+ [cytosol] + L-tryptophan [cytosol]

94. L-tyrosine reversible transport via proton symport (TYRt2r)
   H+ [extracellular space] + L-tyrosine [extracellular space] ⇌ H+ [cytosol] + L-tyrosine [cytosol]

95. uracil transport in via proton symport (URAt2)
   H+ [extracellular space] + uracil [extracellular space] → H+ [cytosol] + uracil [cytosol]
   Genes: g.207294.CDS.198

96. L-valine transport via ABC system (VALabc)
   ATP [cytosol] + H2O [cytosol] + L-valine [extracellular space] → ADP [cytosol] + H+ [cytosol] + phosphate [cytosol] + L-valine [cytosol]
   Genes: g.207294.CDS.795 or g.207294.CDS.140 or g.207294.CDS.619 or g.207294.CDS.679 or g.207294.CDS.704

97. L-valine reversible transport via proton symport (VALt2r)
   H+ [extracellular space] + L-valine [extracellular space] ⇌ H+ [cytosol] + L-valine [cytosol]
   Genes: g.207294.CDS.1879

98. xanthine transport in via proton symport (XANt2)
   H+ [extracellular space] + Xanthine [extracellular space] → H+ [cytosol] + Xanthine [cytosol]
   Genes: g.207294.CDS.1072 or g.207294.CDS.1278

99. Major Facilitator (Mfs) Tcdb:2.A.18.6.3 (r1144)
   L-glutamate [extracellular space] + Sodium [extracellular space] → L-glutamate [cytosol] + Sodium [cytosol]
   Genes: g.207294.CDS.723

100. Major Facilitator(MFS) TCDB:2.A.1.14.6 (r2137)
   Chloride [extracellular space] ⇌ Chloride [cytosol]

101. Copper transport via ABC system (Cuabc), EC 3.6.3.4
   ATP [cytosol] + Cu2+ [extracellular space] + H2O [cytosol] → ADP [cytosol] + Cu2+ [cytosol] + H+ [cytosol] + phosphate [cytosol]
   Genes: g.207294.CDS.1836 or g.207294.CDS.1019

102. Copper export via ATPase (Cut1), EC 3.6.3, 3.6.3.4
   ATP [cytosol] + Cu2+ [cytosol] + H2O [cytosol] → ADP [cytosol] + Cu2+ [extracellular space] + H+ [cytosol] + phosphate [cytosol]
   Genes: g.207294.CDS.1019 or g.207294.CDS.1836

103. potassium transport via uniport reversible (facilitated diffusion) (Kt1r)
   potassium [extracellular space] ⇌ potassium [cytosol]

104. potassium proton antiporter irreversible (Kt3)
   H+ [extracellular space] + potassium [cytosol] → H+ [cytosol] + potassium [extracellular space]
   Genes: g.207294.CDS.1338 or g.207294.CDS.402 or g.207294.CDS.274 or g.207294.CDS.1934

105. Zinc transport out via antiport (ZN2t4)
   H+ [extracellular space] + potassium [extracellular space] + Zinc [cytosol] ⇌ H+ [cytosol] + potassium [cytosol] + Zinc [extracellular space]

106. magnesium transport via ABC system (MG2abc), EC 3.6.3.2
   ATP [cytosol] + H2O [cytosol] + magnesium [extracellular space] → ADP [cytosol] + H+ [cytosol] + magnesium [cytosol] + phosphate [cytosol]

107. magnesium transport in/out via permease (no H+) (MGt5)
   magnesium [cytosol] ⇌ magnesium [extracellular space]
   Genes: g.207294.CDS.1301